MapMan bin: Protein translocation > chloroplast > inner envelope TIC translocation system > AAA-ATPase motor complex
Species: Vaccinium macrocarpon
Database: MapMan bin assignment (PLAZA 5.0)
Identifier: 23.1.3.4
Parent bin: Protein translocation > chloroplast > inner envelope TIC translocation system
Child terms with annotated genes: Protein translocation > chloroplast > inner envelope TIC translocation system > AAA-ATPase motor complex > FtsH12-FtsHi subcomplex (1)

Protein translocation > chloroplast > inner envelope TIC translocation system > AAA-ATPase motor complex > FtsH12-FtsHi subcomplex (1):
vmacro18094
